# Histidine metabolism - Paraconexibacter sp. AEG42_29
KEGG pathway parq00340
Organism: Paraconexibacter sp. AEG42_29 (Prokaryotes > Bacteria > Actinomycetota > Paraconexibacter)
Genes are placed on KEGG's reference pathway by orthology. The organism may not use every step.
Only part of this genome's gene assignments is listed here.
Class: Metabolism > Amino acid metabolism

## Histidine biosynthesis, PRPP => histidine (module M00026, partly present)
(1) 5-Phospho-alpha-D-ribose 1-diphosphate <=> 1-(5-Phospho-D-ribosyl)-ATP. 1-(5-Phospho-D-ribosyl)-ATP + Diphosphate <=> ATP + 5-Phospho-alpha-D-ribose 1-diphosphate (R01071, EC 2.4.2.17). Catalysed by ATP phosphoribosyltransferase: hisG (DSM112329_02403); ATP phosphoribosyltransferase regulatory subunit: hisZ (DSM112329_02402).
(2) 1-(5-Phospho-D-ribosyl)-ATP => Phosphoribosyl-AMP. 1-(5-Phospho-D-ribosyl)-ATP + H2O <=> Phosphoribosyl-AMP + Diphosphate (R04035, EC 3.6.1.31). Catalysed by phosphoribosyl-AMP cyclohydrolase / phosphoribosyl-ATP pyrophosphohydrolase: hisI (DSM112329_03220).
(3) Phosphoribosyl-AMP => 5-(5-Phospho-D-ribosylaminoformimino)-1-(5-phosphoribosyl)-imidazole-4-carboxamide. Phosphoribosyl-AMP + H2O <=> 5-(5-Phospho-D-ribosylaminoformimino)-1-(5-phosphoribosyl)-imidazole-4-carboxamide (R04037, EC 3.5.4.19). Catalysed by phosphoribosyl-AMP cyclohydrolase / phosphoribosyl-ATP pyrophosphohydrolase: hisI.
(4) 5-(5-Phospho-D-ribosylaminoformimino)-1-(5-phosphoribosyl)-imidazole-4-carboxamide <=> N-(5'-Phospho-D-1'-ribulosylformimino)-5-amino-1-(5''-phospho-D-ribosyl)-4-imidazolecarboxamide (R04640, EC 5.3.1.16). Catalysed by phosphoribosylformimino-5-aminoimidazole carboxamide ribotide isomerase: priA_2 (DSM112329_02405).
(5) N-(5'-Phospho-D-1'-ribulosylformimino)-5-amino-1-(5''-phospho-D-ribosyl)-4-imidazolecarboxamide => D-erythro-1-(Imidazol-4-yl)glycerol 3-phosphate. N-(5'-Phospho-D-1'-ribulosylformimino)-5-amino-1-(5''-phospho-D-ribosyl)-4-imidazolecarboxamide + L-Glutamine <=> D-erythro-1-(Imidazol-4-yl)glycerol 3-phosphate + 1-(5'-Phosphoribosyl)-5-amino-4-imidazolecarboxamide + L-Glutamate (R04558, EC 4.3.2.10). Catalysed by imidazole glycerol-phosphate synthase subunit HisF: hisF (DSM112329_02406); imidazole glycerol-phosphate synthase subunit HisH: hisH (DSM112329_02404).
(6) D-erythro-1-(Imidazol-4-yl)glycerol 3-phosphate => 3-(Imidazol-4-yl)-2-oxopropyl phosphate. Reaction R03457.
(7) 3-(Imidazol-4-yl)-2-oxopropyl phosphate <=> L-Histidinol phosphate. Reaction R03243.
(8) L-Histidinol phosphate => L-Histidinol. Reaction R03013.
(9) L-Histidinol => L-Histidinal. L-Histidinol + NAD+ <=> L-Histidinal + NADH + H+ (R03012, EC 1.1.1.23). Catalysed by histidinol dehydrogenase: hisD (DSM112329_01640).
(10) L-Histidinal => L-Histidine. L-Histidinal + H2O + NAD+ <=> L-Histidine + NADH + H+ (R01163, EC 1.1.1.23). Catalysed by histidinol dehydrogenase: hisD.

## Further reactions
- N-Formimino-L-glutamate <=> L-Glutamate. 5-Formiminotetrahydrofolate + L-Glutamate <=> Tetrahydrofolate + N-Formimino-L-glutamate (R02287, EC 2.1.2.5). Catalysed by glutamate formiminotransferase / 5-formyltetrahydrofolate cyclo-ligase: DSM112329_03124.
- L-Histidine => Hercynine. L-Histidine + 3 S-Adenosyl-L-methionine + H+ <=> Hercynine + 3 S-Adenosyl-L-homocysteine (R01169, EC 2.1.1.44). Catalysed by L-histidine Nalpha-methyltransferase: egtD (DSM112329_04066).
- gamma-L-Glutamyl-L-cysteine + Hercynine => gamma-L-Glutamyl-S-(hercyn-2-yl)-L-cysteine S-oxide. Hercynine + gamma-L-Glutamyl-L-cysteine + Oxygen <=> gamma-L-Glutamyl-S-(hercyn-2-yl)-L-cysteine S-oxide + H2O (R11013, EC 1.14.99.50). Catalysed by gamma-glutamyl hercynylcysteine S-oxide synthase: egtB (DSM112329_04065).
- Imidazole-4-acetaldehyde => Imidazole-4-acetate. Imidazole-4-acetaldehyde + NAD+ + H2O <=> Imidazole-4-acetate + NADH + H+ (R04065, EC 1.2.1.3). Catalysed by aldehyde dehydrogenase (NAD+): ald_2 (DSM112329_00932).
- N-Methylhistamine => Methylimidazole acetaldehyde. N-Methylhistamine + H2O + Oxygen <=> Methylimidazole acetaldehyde + Ammonia + Hydrogen peroxide (R04674, EC 1.4.3.4). Catalysed by monoamine oxidase: DSM112329_00421.
